MapMan bin: Carbohydrate metabolism > oxidative pentose phosphate pathway > non-oxidative phase > transketolase
Species: Populus trichocarpa
Database: MapMan bin assignment (PLAZA 5.0)
Identifier: 3.9.2.3
Parent bin: Carbohydrate metabolism > oxidative pentose phosphate pathway > non-oxidative phase

Genes assigned to this bin (3):
- LOC7463443 (transketolase, chloroplastic)
- LOC7453964 (transketolase, chloroplastic)
- LOC18105204 (transketolase, chloroplastic)
